Ether lipid biosynthesis in Pteropus vampyrus

Class: Glycerolipid metabolism. Proteins placed by automatic annotation (unreviewed entries).

Member: alkylglycerone-phosphate synthase (EC 2.5.1.26). Genes: AGPS (A0A6P3PWS2)
  a long chain fatty alcohol + a 1-acylglycerone 3-phosphate = a 1-O-alkylglycerone 3-phosphate + a long-chain fatty acid + H(+) [RHEA:36171]
  1-hexadecanoylglycerone 3-phosphate + hexadecan-1-ol = 1-O-hexadecylglycerone 3-phosphate + hexadecanoate + H(+) [RHEA:40659]
  1-hexadecanoylglycerone 3-phosphate + a long-chain fatty acid = a 1-acylglycerone 3-phosphate + hexadecanoate [RHEA:40727]
